One subsystem of KBase model GCF_000327505.1, a genome-scale metabolic model of Candidatus Aciduliprofundum sp. MAR08-339: 4 reactions and 5 genes.
The model file names no subsystems; reactions are grouped by the subsystem or pathway that their identifiers have in BiGG, VMH, KEGG or MetaCyc, so a group may be only a fragment of its pathway.

reaction | equation | compartment | EC | gene rule | PMID
Succinate:CoA ligase (ADP-forming) | ATP + CoA + Succinate <=> ADP + Phosphate + Succinyl-CoA | cytosol | 6.2.1.5 | sucC [ACIM339_RS05560] and sucD [ACIM339_RS05565] | -
Isocitrate:NAD+ oxidoreductase (decarboxylating) | NAD + Isocitrate => NADH + CO2 + 2-Oxoglutarate | cytosol | 1.1.1.286, 1.1.1.41 | ACIM339_RS05055 | -
(S)-malate hydro-lyase (fumarate-forming) | L-Malate <=> H2O + Fumarate | cytosol | 4.2.1.2 | ACIM339_RS05570 | -
acetyl-CoA:oxaloacetate C-acetyltransferase (thioester-hydrolysing) | H2O + Acetyl-CoA + Oxaloacetate => CoA + H+ + Citrate | cytosol | 2.3.3.1, 2.3.3.16, 2.3.3.3 | ACIM339_RS05035 | -

Genes: sucC, sucD, ACIM339_RS05055, ACIM339_RS05570, ACIM339_RS05035

Subsystem: Citrate cycle (TCA cycle)